Organism: Bos taurus. Proteins placed by automatic annotation (unreviewed entries).

Sub-pathway: 5,6,7,8-tetrahydrofolate from 7,8-dihydrofolate
Step 1 of 1: dihydrofolate reductase (EC 1.5.1.3). Genes: DHFR (A0A140T872)
  (6S)-5,6,7,8-tetrahydrofolate + NADP(+) = 7,8-dihydrofolate + NADPH + H(+) [RHEA:15009]

Pathway: tetrahydrofolate biosynthesis (cofactor biosynthesis) in Bos taurus.
